# Photosynthesis > calvin cycle > ribose 5-phosphate isomerase

Organism: Solanum lycopersicum
Source: MapMan bin assignment (MapMan store resource 539)

Genes assigned to this bin (1):
- LOC101264255 (probable ribose-5-phosphate isomerase 3, chloroplastic)

Identifier: 1.2.9
Parent bin: Photosynthesis > calvin cycle
